D-gluconate degradation in Lophium mytilinum

Class: Carbohydrate acid metabolism. Proteins placed by automatic annotation (unreviewed entries).

Member: gluconokinase (EC 2.7.1.12). Genes: BU16DRAFT_432075 (A0A6A6QV75)
  D-gluconate + ATP = 6-phospho-D-gluconate + ADP + H(+) [RHEA:19433]
